MapMan bin: Amino acid metabolism > biosynthesis > glutamate family > glutamate-derived amino acids > gamma-aminobutyrate (GABA) > glutamate decarboxylase
Species: Citrus clementina
Database: MapMan bin assignment (PLAZA 5.0)
Identifier: 4.1.1.1.3.1
Parent bin: Amino acid metabolism > biosynthesis > glutamate family > glutamate-derived amino acids > gamma-aminobutyrate (GABA)

Genes assigned to this bin (2):
- LOC18052541 (glutamate decarboxylase)
- LOC18046053 (glutamate decarboxylase 5)
